Organism: Schrenkiella parvula
Source: MapMan bin assignment (PLAZA 5.0)

Genes assigned to this bin (1):
- Sp6g01720

MapMan bin: RNA processing > RNA modification > tRNA methylation > tRNA adenosine-methyltransferase (TRM13)
Identifier: 16.5.7.12
Parent bin: RNA processing > RNA modification > tRNA methylation
